# Cell cycle organisation > germline development > male germ cell division > transcription factor (DUO1)

Organism: Zea mays
Source: MapMan bin assignment (PLAZA 5.0)

Genes assigned to this bin (3):
- Zm00001eb074810
- Zm00001eb035590
- LOC541747 (probable transcription factor MYB58)

Identifier: 13.7.1.1
Parent bin: Cell cycle organisation > germline development > male germ cell division
